Organism: Zea mays Il14H
Source: MaizeGDB_E2P2_Il14H E2P2 pathway table (computationally predicted pathway/genome database)

Steps:
1. S-adenosyl-L-methionine + H+ => S-adenosyl 3-(methylsulfanyl)propylamine + CO2 (EC 4.1.1.50)
   enzyme: adenosylmethionine decarboxylase, encoded by Zm00028ab079660, Zm00028ab177690, Zm00028ab189980, Zm00028ab321720, Zm00028ab321740, Zm00028ab321760, Zm00028ab437850
2. spermidine + S-adenosyl 3-(methylsulfanyl)propylamine => H+ + spermine + S-methyl-5'-thioadenosine (EC 2.5.1.22)
   enzyme: spermine synthase, encoded by Zm00028ab210030, Zm00028ab236600, Zm00028ab393010

Genes (10): Zm00028ab079660, Zm00028ab177690, Zm00028ab189980, Zm00028ab321720, Zm00028ab321740, Zm00028ab321760, Zm00028ab437850, Zm00028ab210030, Zm00028ab236600, Zm00028ab393010

This is the pathway spermine biosynthesis

Identifier: ARGSPECAT-PWY
Pathway class: Amide, Amidine, Amine, and Polyamine Biosynthesis
Linked pathways: spermine -> β-alanine biosynthesis; S-adenosyl-L-methionine -> S-adenosyl-L-methionine biosynthesis; spermidine -> spermidine biosynthesis I
Evidence in the reference record: experimental
References: PMID 3157043, 9573363

Summary (from the reference record of this pathway):
General Information: The polyamines (the most common of which are putrescine, spermidine and spermine) are a group of positively charged organic polycations that are involved in many biological processes, including binding to nucleic acids, stabilizing membranes, and stimulating several enzymes. In plants, polyamines have been involved in senescence and morphogenesis [PMID 11537482]. Their specific molecular functions in vivo are however not yet fully understood. putrescine and spermidine are found in all life forms, and spermine is found mostly in eukaryotes. spermine is formed by the addition of a propylamine moiety to spermidine, catalyzed by an aminopropyltransferase termed spermine synthase. The propylamine group is transferred from S-adenosyl 3-(methylthio)propylamine, which is produced by the action of the pyruvoyl-containing enzyme adenosylmethionine decarboxylase. The other product of the aminopropyltransferase reaction is S-methyl-5'-thioadenosine (MTA), which is recycled back to L-methionine.
